Protein glycosylation in Aspergillus ellipticus CBS 707.79

Class: Protein modification. Proteins placed by automatic annotation (unreviewed entries).

Member: UDP-N-acetylglucosamine--dolichyl-phosphate N-acetylglucosaminephosphotransferase (EC 2.7.8.15). Genes: BO71DRAFT_350085 (A0A319DEW6)
  a di-trans,poly-cis-dolichyl phosphate + UDP-N-acetyl-alpha-D-glucosamine = an N-acetyl-alpha-D-glucosaminyl-diphospho-di-trans,poly-cis-dolichol + UMP [RHEA:13289]
Member: dolichyldiphosphatase (EC 3.6.1.43). Genes: BO71DRAFT_11099 (A0A319D6B8)
  a di-trans,poly-cis-dolichyl diphosphate + H2O = a di-trans,poly-cis-dolichyl phosphate + phosphate + H(+) [RHEA:14385]
Member: dolichyl-phosphate-mannose--protein mannosyltransferase (EC 2.4.1.109). Genes: BO71DRAFT_446433 (A0A319DZ52), BO71DRAFT_22668 (A0A319F225)
  a di-trans,poly-cis-dolichyl beta-D-mannosyl phosphate + L-seryl-[protein] = 3-O-(alpha-D-mannosyl)-L-seryl-[protein] + a di-trans,poly-cis-dolichyl phosphate + H(+) [RHEA:17377]
  a di-trans,poly-cis-dolichyl beta-D-mannosyl phosphate + L-threonyl-[protein] = 3-O-(alpha-D-mannosyl)-L-threonyl-[protein] + a di-trans,poly-cis-dolichyl phosphate + H(+) [RHEA:53396]
Member: dolichyl-phosphate beta-D-mannosyltransferase (EC 2.4.1.83). Genes: BO71DRAFT_402726 (A0A319CYL6)
  a di-trans,poly-cis-dolichyl phosphate + GDP-alpha-D-mannose = a di-trans,poly-cis-dolichyl beta-D-mannosyl phosphate + GDP [RHEA:21184]
Member: dolichyl-diphosphooligosaccharide--protein glycotransferase (EC 2.4.99.18). Genes: BO71DRAFT_342586 (A0A319DZ62)
  a di-trans,poly-cis-dolichyl diphosphooligosaccharide + L-asparaginyl-[protein] = N(4)-(oligosaccharide-(1->4)-N-acetyl-beta-D-glucosaminyl-(1->4)-N-acetyl-beta-D-glucosaminyl)-L-asparaginyl-[protein] + a di-trans,poly-cis-dolichyl diphosphate + H(+) [RHEA:22980]
Member: GDP-Man:Man2GlcNAc2-PP-dolichol alpha-1,6-mannosyltransferase (EC 2.4.1.257); GDP-Man:Man1GlcNAc2-PP-dolichol alpha-1,3-mannosyltransferase (EC 2.4.1.132). Genes: BO71DRAFT_402030 (A0A319DR74)
  an alpha-D-Man-(1->3)-beta-D-Man-(1->4)-beta-D-GlcNAc-(1->4)-alpha-D-GlcNAc-diphospho-di-trans,poly-cis-dolichol + GDP-alpha-D-mannose = an alpha-D-Man-(1->3)-[alpha-D-Man-(1->6)]-beta-D-Man-(1->4)-beta-D-GlcNAc-(1->4)-alpha-D-GlcNAc-diphospho-di-trans,poly-cis-dolichol + GDP + H(+) [RHEA:29519]
  a beta-D-Man-(1->4)-beta-D-GlcNAc-(1->4)-alpha-D-GlcNAc-diphospho-di-trans,poly-cis-dolichol + GDP-alpha-D-mannose = an alpha-D-Man-(1->3)-beta-D-Man-(1->4)-beta-D-GlcNAc-(1->4)-alpha-D-GlcNAc-diphospho-di-trans,poly-cis-dolichol + GDP + H(+) [RHEA:29515]
Member: GDP-Man:Man3GlcNAc2-PP-dolichol alpha-1,2-mannosyltransferase (EC 2.4.1.131). Genes: BO71DRAFT_369557 (A0A319E6I5)
  an alpha-D-Man-(1->3)-[alpha-D-Man-(1->6)]-beta-D-Man-(1->4)-beta-D-GlcNAc-(1->4)-alpha-D-GlcNAc-diphospho-di-trans,poly-cis-dolichol + 2 GDP-alpha-D-mannose = an alpha-D-Man-(1->2)-alpha-D-Man-(1->2)-alpha-D-Man-(1->3)-[alpha-D-Man-(1->6)]-beta-D-Man-(1->4)-beta-D-GlcNAc-(1->4)-alpha-D-GlcNAc-diphospho-di-trans,poly-cis-dolichol + 2 GDP + 2 H(+) [RHEA:29523]
Member: dolichyl-P-Man:Man5GlcNAc2-PP-dolichol alpha-1,3-mannosyltransferase (EC 2.4.1.258). Genes: BO71DRAFT_397219 (A0A319DFS4)
  an alpha-D-Man-(1->2)-alpha-D-Man-(1->2)-alpha-D-Man-(1->3)-[alpha-D-Man-(1->6)]-beta-D-Man-(1->4)-beta-D-GlcNAc-(1->4)-alpha-D-GlcNAc-diphospho-di-trans,poly-cis-dolichol + a di-trans,poly-cis-dolichyl beta-D-mannosyl phosphate = an alpha-D-Man-(1->2)-alpha-D-Man-(1->2)-alpha-D-Man-(1->3)-[alpha-D-Man-(1->3)-alpha-D-Man-(1->6)]-beta-D-Man-(1->4)-beta-D-GlcNAc-(1->4)-alpha-D-GlcNAc-diphospho-di-trans,poly-cis-dolichol + a di-trans,poly-cis-dolichyl phosphate + H(+) [RHEA:29527]
Member: dolichyl-P-Man:Man7GlcNAc2-PP-dolichol alpha-1,6-mannosyltransferase (EC 2.4.1.260). Genes: BO71DRAFT_336791 (A0A319DEB8)
  an alpha-D-Man-(1->2)-alpha-D-Man-(1->2)-alpha-D-Man-(1->3)-[alpha-D-Man-(1->2)-alpha-D-Man-(1->3)-alpha-D-Man-(1->6)]-beta-D-Man-(1->4)-beta-D-GlcNAc-(1->4)-alpha-D-GlcNAc-diphospho-di-trans,poly-cis-dolichol + a di-trans,poly-cis-dolichyl beta-D-mannosyl phosphate = an alpha-D-Man-(1->2)-alpha-D-Man-(1->2)-alpha-D-Man-(1->3)-[alpha-D-Man-(1->2)-alpha-D-Man-(1->3)-[alpha-D-Man-(1->6)]-alpha-D-Man-(1->6)]-beta-D-Man-(1->4)-beta-D-GlcNAc-(1->4)-alpha-D-GlcNAc-diphospho-di-trans,poly-cis-dolichol + a di-trans,poly-cis-dolichyl phosphate + H(+) [RHEA:29535]
Member: dolichyl-P-Glc:Glc2Man9GlcNAc2-PP-dolichol alpha-1,2-glucosyltransferase (EC 2.4.1.256). Genes: BO71DRAFT_489649 (A0A319CY56)
  an alpha-D-Glc-(1->3)-alpha-D-Glc-(1->3)-alpha-D-Man-(1->2)-alpha-D-Man-(1->2)-alpha-D-Man-(1->3)-[alpha-D-Man-(1->2)-alpha-D-Man-(1->3)-[alpha-D-Man-(1->2)-alpha-D-Man-(1->6)]-alpha-D-Man-(1->6)]-beta-D-Man-(1->4)-beta-D-GlcNAc-(1->4)-alpha-D-GlcNAc-diphospho-di-trans,poly-cis-dolichol + a di-trans,poly-cis-dolichyl beta-D-glucosyl phosphate = a alpha-D-Glc-(1->2)-alpha-D-Glc-(1->3)-alpha-D-Glc-(1->3)-alpha-D-Man-(1->2)-alpha-D-Man-(1->2)-alpha-D-Man-(1->3)-[alpha-D-Man-(1->2)-alpha-D-Man-(1->3)-[alpha-D-Man-(1->2)-alpha-D-Man-(1->6)]-alpha-D-Man-(1->6)]-beta-D-Man-(1->4)-beta-D-GlcNAc-(1->4)-alpha-D-GlcNAc-diphospho-di-trans,poly-cis-dolichol + a di-trans,poly-cis-dolichyl phosphate + H(+) [RHEA:29543]
Member: dolichyl-P-Glc:Glc1Man9GlcNAc2-PP-dolichol alpha-1,3-glucosyltransferase (EC 2.4.1.265). Genes: BO71DRAFT_359431 (A0A319D2Y6)
  an alpha-D-Glc-(1->3)-alpha-D-Man-(1->2)-alpha-D-Man-(1->2)-alpha-D-Man-(1->3)-[alpha-D-Man-(1->2)-alpha-D-Man-(1->3)-[alpha-D-Man-(1->2)-alpha-D-Man-(1->6)]-alpha-D-Man-(1->6)]-beta-D-Man-(1->4)-beta-D-GlcNAc-(1->4)-alpha-D-GlcNAc-diphospho-di-trans,poly-cis-dolichol + a di-trans,poly-cis-dolichyl beta-D-glucosyl phosphate = an alpha-D-Glc-(1->3)-alpha-D-Glc-(1->3)-alpha-D-Man-(1->2)-alpha-D-Man-(1->2)-alpha-D-Man-(1->3)-[alpha-D-Man-(1->2)-alpha-D-Man-(1->3)-[alpha-D-Man-(1->2)-alpha-D-Man-(1->6)]-alpha-D-Man-(1->6)]-beta-D-Man-(1->4)-beta-D-GlcNAc-(1->4)-alpha-D-GlcNAc-diphospho-di-trans,poly-cis-dolichol + a di-trans,poly-cis-dolichyl phosphate + H(+) [RHEA:31307]
Member: ditrans,polycis-polyprenyl diphosphate synthase [(2E,6E)-farnesyl diphosphate specific] (EC 2.5.1.87). Genes: BO71DRAFT_399627 (A0A319ERQ0)
  n isopentenyl diphosphate + (2E,6E)-farnesyl diphosphate = a di-trans,poly-cis-polyprenyl diphosphate + n diphosphate [RHEA:53008]
Member: dolichyl-phosphate-mannose--protein mannosyltransferase (EC 2.4.1.109). Genes: BO71DRAFT_485785 (A0A319D3K0)
  a di-trans,poly-cis-dolichyl beta-D-mannosyl phosphate + L-threonyl-[protein] = 3-O-(alpha-D-mannosyl)-L-threonyl-[protein] + a di-trans,poly-cis-dolichyl phosphate + H(+) [RHEA:53396]
  a di-trans,poly-cis-dolichyl beta-D-mannosyl phosphate + L-seryl-[protein] = 3-O-(alpha-D-mannosyl)-L-seryl-[protein] + a di-trans,poly-cis-dolichyl phosphate + H(+) [RHEA:17377]
Member: mannosyl-oligosaccharide 1,2-alpha-mannosidase (EC 3.2.1.113). Genes: BO71DRAFT_448590 (A0A319DGS7)
  N(4)-(alpha-D-Man-(1->2)-alpha-D-Man-(1->2)-alpha-D-Man-(1->3)-[alpha-D-Man-(1->2)-alpha-D-Man-(1->3)-[alpha-D-Man-(1->2)-alpha-D-Man-(1->6)]-alpha-D-Man-(1->6)]-beta-D-Man-(1->4)-beta-D-GlcNAc-(1->4)-beta-D-GlcNAc)-L-asparaginyl-[protein] (N-glucan mannose isomer 9A1,2,3B1,2,3) + 4 H2O = N(4)-(alpha-D-Man-(1->3)-[alpha-D-Man-(1->3)-[alpha-D-Man-(1->6)]-alpha-D-Man-(1->6)]-beta-D-Man-(1->4)-beta-D-GlcNAc-(1->4)-beta-D-GlcNAc)-L-asparaginyl-[protein] (N-glucan mannose isomer 5A1,2) + 4 beta-D-mannose [RHEA:56008]
  N(4)-(alpha-D-Man-(1->2)-alpha-D-Man-(1->2)-alpha-D-Man-(1->3)-[alpha-D-Man-(1->3)-[alpha-D-Man-(1->2)-alpha-D-Man-(1->6)]-alpha-D-Man-(1->6)]-beta-D-Man-(1->4)-beta-D-GlcNAc-(1->4)-beta-D-GlcNAc)-L-asparaginyl-[protein] (N-glucan mannose isomer 8A1,2,3B1,3) + 3 H2O = N(4)-(alpha-D-Man-(1->3)-[alpha-D-Man-(1->3)-[alpha-D-Man-(1->6)]-alpha-D-Man-(1->6)]-beta-D-Man-(1->4)-beta-D-GlcNAc-(1->4)-beta-D-GlcNAc)-L-asparaginyl-[protein] (N-glucan mannose isomer 5A1,2) + 3 beta-D-mannose [RHEA:56028]
Member: mannosyl-oligosaccharide 1,2-alpha-mannosidase (EC 3.2.1.113). Genes: BO71DRAFT_394490 (A0A319DNN0), BO71DRAFT_394304 (A0A319DP40)
  N(4)-(alpha-D-Man-(1->2)-alpha-D-Man-(1->2)-alpha-D-Man-(1->3)-[alpha-D-Man-(1->3)-[alpha-D-Man-(1->2)-alpha-D-Man-(1->6)]-alpha-D-Man-(1->6)]-beta-D-Man-(1->4)-beta-D-GlcNAc-(1->4)-beta-D-GlcNAc)-L-asparaginyl-[protein] (N-glucan mannose isomer 8A1,2,3B1,3) + 3 H2O = N(4)-(alpha-D-Man-(1->3)-[alpha-D-Man-(1->3)-[alpha-D-Man-(1->6)]-alpha-D-Man-(1->6)]-beta-D-Man-(1->4)-beta-D-GlcNAc-(1->4)-beta-D-GlcNAc)-L-asparaginyl-[protein] (N-glucan mannose isomer 5A1,2) + 3 beta-D-mannose [RHEA:56028]
  N(4)-(alpha-D-Man-(1->2)-alpha-D-Man-(1->2)-alpha-D-Man-(1->3)-[alpha-D-Man-(1->2)-alpha-D-Man-(1->3)-[alpha-D-Man-(1->2)-alpha-D-Man-(1->6)]-alpha-D-Man-(1->6)]-beta-D-Man-(1->4)-beta-D-GlcNAc-(1->4)-beta-D-GlcNAc)-L-asparaginyl-[protein] (N-glucan mannose isomer 9A1,2,3B1,2,3) + 4 H2O = N(4)-(alpha-D-Man-(1->3)-[alpha-D-Man-(1->3)-[alpha-D-Man-(1->6)]-alpha-D-Man-(1->6)]-beta-D-Man-(1->4)-beta-D-GlcNAc-(1->4)-beta-D-GlcNAc)-L-asparaginyl-[protein] (N-glucan mannose isomer 5A1,2) + 4 beta-D-mannose [RHEA:56008]
Member: polyprenal reductase (EC 1.3.1.94). Genes: BO71DRAFT_215222 (A0A319DLQ2)
  a di-trans,poly-cis-dolichal + NADP(+) = a di-trans,poly-cis-polyprenal + NADPH + H(+) [RHEA:80727]
Other members. Genes: BO71DRAFT_489471 (A0A319CQC5), BO71DRAFT_404370 (A0A319CTT5), BO71DRAFT_124443 (A0A319CWG6), BO71DRAFT_360963 (A0A319CZB7), BO71DRAFT_417053 (A0A319DJD5), BO71DRAFT_370785 (A0A319DM92), BO71DRAFT_368277 (A0A319DR98), BO71DRAFT_160392 (A0A319DRT6), BO71DRAFT_469151 (A0A319DSE3), BO71DRAFT_421694 (A0A319DT72), BO71DRAFT_446418 (A0A319DZU7), BO71DRAFT_415038 (A0A319E109)
